Gut microbiome atlas model msp_1801: Amino sugar and nucleotide sugar metabolism
Organism: Haemophilus parahaemolyticus (metagenomic species pangenome msp_1801)
14 reactions.
The model file names no subsystems; reactions are grouped by the subsystem or pathway that their identifiers have in BiGG, VMH, KEGG or MetaCyc, so a group may be only a fragment of its pathway.

- H2O + Chitobiose -> 2 N-Acetyl-D-glucosamine in the cytosol. Hexosaminidase (EC 3.2.1.52), no gene assigned.
- H+ + N-Acetyl-D-glucosamine + Protein N-pros-phosphohistidine -> N-Acetyl-D-glucosamine 6-phosphate + Protein histidine in the cytosol. Protein-N(pai)-phosphohistidine:sugar N(pai)-phosphotransferase (EC 2.7.1.69), no gene assigned.
- H2O + N-Acetyl-D-glucosamine 6-phosphate -> Acetate + D-Glucosamine phosphate in the cytosol. N-Acetyl-D-glucosamine-6-phosphate amidohydrolase (EC 3.5.1.25), no gene assigned.
- H2O + D-Glucosamine phosphate <-> NH3 + D-fructose-6-phosphate in the cytosol. D-Glucosamine-6-phosphate ketol-isomerase(deaminating) (EC 3.5.99.6), no gene assigned.
- D-Glucosamine1-phosphate <-> D-Glucosamine phosphate in the cytosol. D-Glucosamine 1-phosphate 1,6-phosphomutase (EC 5.4.2.10, 5.4.2.2), no gene assigned.
- N-Acetylmuramate + Protein N-pros-phosphohistidine <-> Protein histidine + MurNAc 6-phosphate in the cytosol. Protein-N(pai)-phosphohistidine:sugar N(pai)-phosphotransferase (EC 2.7.1.69), no gene assigned.
- CTP + Neu5Ac -> PPi + CMP-N-acetylneuraminate in the cytosol. CTP:N-acylneuraminate cytidylyltransferase (EC 2.7.7.43), no gene assigned.
- ATP + N-Acetyl-D-mannosamine -> ADP + N-Acetylmannosamine 6-phosphate in the cytosol. ATP:N-acyl-D-mannosamine 6-phosphotransferase (EC 2.7.1.60), no gene assigned.
- CTP + NeuNGc -> PPi + CMP-NeuNGc in the cytosol. CTP:N-acylneuraminate cytidylyltransferase (EC 2.7.7.43), no gene assigned.
- Acetyl-CoA + D-Glucosamine1-phosphate -> CoA + H+ + N-Acetyl-D-glucosamine1-phosphate in the cytosol. Acetyl-CoA:D-glucosamine-1-phosphate N-acetyltransferase (EC 2.3.1.157, 2.3.1.4), no gene assigned.
- UTP + N-Acetyl-D-glucosamine1-phosphate <-> PPi + UDP-N-acetylglucosamine in the cytosol. UTP:N-acetyl-alpha-D-glucosamine-1-phosphate uridylyltransferase (EC 2.7.7.23), no gene assigned.
- UDP-N-acetylglucosamine + Phosphoenolpyruvate <-> Phosphate + H+ + UDP-N-acetylglucosamine enolpyruvate in the cytosol. Phosphoenolpyruvate:UDP-N-acetyl-D-glucosamine (EC 2.5.1.7), no gene assigned.
- NADH + H+ + UDP-N-acetylglucosamine enolpyruvate -> NAD + UDP-MurNAc in the cytosol. UDP-N-acetylmuramate:NADP+ oxidoreductase (EC 1.1.1.158), no gene assigned.
- NADPH + H+ + UDP-N-acetylglucosamine enolpyruvate -> NADP + UDP-MurNAc in the cytosol. UDP-N-acetylmuramate:NADP+ oxidoreductase (EC 1.1.1.158), no gene assigned.